Organism: Solitalea canadensis DSM 3403, genome GCF_000242635.2 (Bacteroidota); 1 of 12 orthologous groups of one pathway present.

- TadD, Flp/Tad pilus assembly pilotin TadD, contains TPR repeats (COG5010): SOLCA_RS00465 (WP_014678477.1, 475 aa)
Not found in this genome: CpaA (COG4960), CpaB (COG3745), CpaC (COG4964), CpaE (COG4963), CpaF (COG4962), Flp (COG3847), RcpB (COG6008), TadB (COG4965), TadC (COG2064), TadE (COG4961), TadF (COG6007)

Pathway or system: Flp/Tad pili.
